MapMan bin: TCA / organic transformation > TCA > 2-oxoglutarate dehydrogenase;TCA / organic transformation > TCA > pyruvate DH
Species: Chlamydomonas reinhardtii
Database: MapMan bin assignment (MapMan 3, JGI v5.5)
Parent bin: TCA / organic transformation > TCA > 2-oxoglutarate dehydrogenase;TCA / organic transformation > TCA
Child terms with annotated genes: TCA / organic transformation > TCA > 2-oxoglutarate dehydrogenase;TCA / organic transformation > TCA > pyruvate DH > E2 (2)

TCA / organic transformation > TCA > 2-oxoglutarate dehydrogenase;TCA / organic transformation > TCA > pyruvate DH > E2 (2):
CHLRE_07g343433v5, CHLRE_07g343700v5
